# Fatty acid degradation - Pedobacter aquae
KEGG pathway pej00071
Organism: Pedobacter aquae (Prokaryotes > Bacteria > Bacteroidota > Pedobacter)
Genes are placed on KEGG's reference pathway by orthology. The organism may not use every step.
Class: Metabolism > Lipid metabolism

Reactions:
(S)-3-Hydroxyhexadecanoyl-CoA <=> 3-Oxopalmitoyl-CoA. (S)-3-Hydroxyhexadecanoyl-CoA + NAD+ <=> 3-Oxopalmitoyl-CoA + NADH + H+ (R04737, EC 1.1.1.35). Catalysed by 3-hydroxyacyl-CoA dehydrogenase: FYC62_15665.
3-Oxopalmitoyl-CoA <=> Tetradecanoyl-CoA + Acetyl-CoA. Tetradecanoyl-CoA + Acetyl-CoA <=> CoA + 3-Oxopalmitoyl-CoA (R03991, EC 2.3.1.16). Catalysed by acetyl-CoA acyltransferase: FYC62_15670.
(S)-3-Hydroxytetradecanoyl-CoA <=> 3-Oxotetradecanoyl-CoA. (S)-3-Hydroxytetradecanoyl-CoA + NAD+ <=> 3-Oxotetradecanoyl-CoA + NADH (R04739, EC 1.1.1.35). Catalysed by 3-hydroxyacyl-CoA dehydrogenase: FYC62_15665.
3-Oxotetradecanoyl-CoA <=> Lauroyl-CoA + Acetyl-CoA. Lauroyl-CoA + Acetyl-CoA <=> CoA + 3-Oxotetradecanoyl-CoA (R03858, EC 2.3.1.16). Catalysed by acetyl-CoA acyltransferase: FYC62_15670.
(S)-3-Hydroxydodecanoyl-CoA <=> 3-Oxododecanoyl-CoA. (S)-3-Hydroxydodecanoyl-CoA + NAD+ <=> 3-Oxododecanoyl-CoA + NADH + H+ (R04741, EC 1.1.1.35). Catalysed by 3-hydroxyacyl-CoA dehydrogenase: FYC62_15665.
3-Oxododecanoyl-CoA <=> Decanoyl-CoA + Acetyl-CoA. Decanoyl-CoA + Acetyl-CoA <=> CoA + 3-Oxododecanoyl-CoA (R04742, EC 2.3.1.16). Catalysed by acetyl-CoA acyltransferase: FYC62_15670.
(S)-Hydroxydecanoyl-CoA <=> 3-Oxodecanoyl-CoA. (S)-Hydroxydecanoyl-CoA + NAD+ <=> 3-Oxodecanoyl-CoA + NADH + H+ (R04743, EC 1.1.1.35). Catalysed by 3-hydroxyacyl-CoA dehydrogenase: FYC62_15665.
3-Oxodecanoyl-CoA <=> Octanoyl-CoA + Acetyl-CoA. Octanoyl-CoA + Acetyl-CoA <=> CoA + 3-Oxodecanoyl-CoA (R03778, EC 2.3.1.16). Catalysed by acetyl-CoA acyltransferase: FYC62_15670.
(S)-3-Hydroxyoctanoyl-CoA <=> 3-Oxooctanoyl-CoA. (S)-3-Hydroxyoctanoyl-CoA + NAD+ <=> 3-Oxooctanoyl-CoA + NADH + H+ (R04745, EC 1.1.1.35). Catalysed by 3-hydroxyacyl-CoA dehydrogenase: FYC62_15665.
3-Oxooctanoyl-CoA <=> Hexanoyl-CoA + Acetyl-CoA. Hexanoyl-CoA + Acetyl-CoA <=> CoA + 3-Oxooctanoyl-CoA (R04747, EC 2.3.1.16). Catalysed by acetyl-CoA acyltransferase: FYC62_15670.
(S)-Hydroxyhexanoyl-CoA <=> 3-Oxohexanoyl-CoA. (S)-Hydroxyhexanoyl-CoA + NAD+ <=> 3-Oxohexanoyl-CoA + NADH + H+ (R04748, EC 1.1.1.35). Catalysed by 3-hydroxyacyl-CoA dehydrogenase: FYC62_15665.
3-Oxohexanoyl-CoA <=> Butanoyl-CoA + Acetyl-CoA. Acetyl-CoA + Butanoyl-CoA <=> CoA + 3-Oxohexanoyl-CoA (R01177, EC 2.3.1.16, 2.3.1.9). Catalysed by acetyl-CoA C-acetyltransferase: FYC62_07670; acetyl-CoA acyltransferase: FYC62_15670.
(S)-3-Hydroxybutanoyl-CoA <=> Acetoacetyl-CoA. (S)-3-Hydroxybutanoyl-CoA + NAD+ <=> Acetoacetyl-CoA + NADH + H+ (R01975, EC 1.1.1.35). Catalysed by 3-hydroxyacyl-CoA dehydrogenase: FYC62_15665.
Acetoacetyl-CoA <=> Acetyl-CoA. 2 Acetyl-CoA <=> CoA + Acetoacetyl-CoA (R00238, EC 2.3.1.16, 2.3.1.9). Catalysed by acetyl-CoA C-acetyltransferase: FYC62_07670; acetyl-CoA acyltransferase: FYC62_15670.
Hexadecanoic acid <=> Palmitoyl-CoA. ATP + Hexadecanoic acid + CoA <=> AMP + Palmitoyl-CoA + Diphosphate (R01280, EC 6.2.1.3). Catalysed by long-chain-fatty-acid---CoA ligase: FYC62_15625, FYC62_07995.
Glutaryl-CoA => Crotonoyl-CoA. Glutaryl-CoA + FAD <=> FADH2 + Crotonoyl-CoA + CO2 (R02487, EC 1.3.8.6). Catalysed by glutaryl-CoA dehydrogenase: FYC62_05510, FYC62_02200.
cis,cis-3,6-Dodecadienoyl-CoA <=> trans,cis-Lauro-2,6-dienoyl-CoA (R04756, EC 5.3.3.8). Catalysed by Delta3-Delta2-enoyl-CoA isomerase: FYC62_15305.

Modules complete in this genome:
beta-Oxidation, acyl-CoA synthesis (M00086)
